# Integrin signaling - Neophocaena asiaeorientalis asiaeorientalis (Yangtze finless porpoise)
KEGG pathway nasi04518
Organism: Neophocaena asiaeorientalis asiaeorientalis (Yangtze finless porpoise) (Eukaryotes > Animals > Mammals > Artiodactyla)
Derived from the reference map by orthology, which does not show that the pathway is active here.

## Interactions and regulation (reference wiring, genes placed by orthology)
- LAMC3 group (LAMC3, LAMA2, LAMA1, LAMA5, LAMA3, LAMA4, LAMB1, LAMB2, LAMB3, LAMC1, LAMC2) activates the complex of ITGB1 + ITGA3.
- VCAM1 activates the complex of ITGA9 + ITGB1.
- FN1 activates the complex of ITGB1 + ITGA5.
- FN1 activates the complex of ITGAV + ITGB1.
- COL1A1 group (COL1A1, COL1A2, COL2A1, COL4A3, COL4A4, COL4A5, COL4A6, COL4A2, COL4A1, COL6A5, COL6A6, COL6A3, COL6A2, COL6A1, COL9A2, COL9A3, COL9A1) activates the complex of ITGB1 + ITGA1.
- LAMC3 group activates the complex of ITGB1 + ITGA1.
- COL1A1 group activates the complex of ITGA2 + ITGB1.
- LAMC3 group activates the complex of ITGA2 + ITGB1.
- CHAD activates the complex of ITGA2 + ITGB1.
- RELN activates the complex of ITGB1 + ITGA3.
- THBS2 group (THBS2, THBS3, THBS4, COMP, THBS1) activates the complex of ITGB1 + ITGA3.
- LAMC3 group activates the complex of ITGB1 + ITGA6.
- SPP1 activates the complex of ITGA9 + ITGB1.
- TNXB group (TNXB, TNR, TNN, TNC) activates the complex of ITGA9 + ITGB1.
- VCAM1 activates the complex of ITGB1 + ITGA4.
- ICAM4 activates the complex of ITGB1 + ITGA4.
- CDH1 activates the complex of ITGAE + ITGB7.
- ICAM1 group (ICAM1, ICAM2, ICAM3, ICAM4) activates the complex of ITGAL + ITGB2.
- C3 activates the complex of ITGAM + ITGB2.
- ICAM1/ICAM4 activates the complex of ITGAM + ITGB2.
- FGA group (FGA, FGB, FGG, 112392054 [FGA]) activates the complex of ITGAM + ITGB2.
- FN1 activates the complex of ITGA8 + ITGB1.
- VTN activates the complex of ITGA8 + ITGB1.
- TNXB group activates the complex of ITGA8 + ITGB1.
- FBN1 activates the complex of ITGB1 + ITGA5.
- DSPP activates the complex of ITGB1 + ITGA5.
- SPP1 activates the complex of ITGB1 + ITGA5.
- THBS2 group activates the complex of ITGB1 + ITGA5.
- SPP1 activates the complex of ITGAV + ITGB1.
- VTN activates the complex of ITGAV + ITGB1.
- VTN activates the complex of ITGAV + ITGB3.
- FN1 activates the complex of ITGAV + ITGB3.
- VWF activates the complex of ITGAV + ITGB3.
- SPP1 activates the complex of ITGAV + ITGB3.
- COL1A1 group activates the complex of ITGA10 + ITGB1.
- COL1A1 group activates the complex of ITGA11 + ITGB1.
- LAMC3 group activates the complex of ITGB1 + ITGA7.
- LAMC3 group activates the complex of ITGA6 + ITGB4.
- FN1 activates the complex of ITGA4 + ITGB7.
- FN1 activates the complex of ITGB1 + ITGA4.
- SPP1 activates the complex of ITGB1 + ITGA4.
- THBS2 group activates the complex of ITGB1 + ITGA4.
- VCAM1 activates the complex of ITGA4 + ITGB7.
- C3 activates the complex of ITGAX + ITGB2.
- ICAM1/ICAM4 activates the complex of ITGAX + ITGB2.
- FGA group activates the complex of ITGAX + ITGB2.
- ICAM3 activates the complex of ITGAD + ITGB2.
- VCAM1 activates the complex of ITGAD + ITGB2.
- FGA group activates the complex of ITGAD + ITGB2.
- The complex of NPNT + FREM2/FREM1 + FRAS1 activates the complex of ITGA8 + ITGB1.
- FN1 activates the complex of ITGA2B + ITGB3.
- VWF activates the complex of ITGA2B + ITGB3.
- THBS2 group activates the complex of ITGA2B + ITGB3.
- FGA group activates the complex of ITGA2B + ITGB3.
- THBS2 group activates the complex of ITGAV + ITGB3.
- VTN activates the complex of ITGAV + ITGB5.
- IBSP activates the complex of ITGAV + ITGB5.
- SPP1 activates the complex of ITGAV + ITGB5.
- DMP1 activates the complex of ITGAV + ITGB3.
- FGA group activates the complex of ITGAV + ITGB3.
- TGFB1 activates the complex of ITGAV + ITGB5.
- SPP1 activates the complex of ITGA4 + ITGB7.
- FN1 activates the complex of ITGAD + ITGB2.
- VTN activates the complex of ITGA2B + ITGB3.
- FN1 activates the complex of ITGB6 + ITGAV.
- TNXB group activates the complex of ITGB6 + ITGAV.
- FN1 activates the complex of ITGB8 + ITGAV.
- DSPP activates the complex of ITGB6 + ITGAV.
- TGFB1 activates the complex of ITGB6 + ITGAV.
- TGFB1 activates the complex of ITGB8 + ITGAV.
- CHAD group (LAMC3, CHAD, COL1A1, COL1A2, COL2A1, COL4A3, COL4A4, COL4A5, COL4A6, COL4A2, COL4A1, COL6A5, COL6A6, COL6A3, COL6A2, COL6A1, COL9A2, COL9A3, COL9A1, THBS2, THBS3, THBS4, COMP, FREM2, FREM1, DMP1, DSPP, FBN1, FGA, FGB, FGG, FN1, NPNT, LAMA2, LAMA1, TNXB, TNR, TNN, TNC, IBSP, ICAM1, ICAM2, ICAM3, ICAM4, LAMA5, LAMA3, LAMA4, LAMB1, LAMB2, LAMB3, LAMC1, LAMC2, RELN, SPP1, TGFB1, THBS1, C3, VCAM1, VTN, VWF, FRAS1, CDH1, 112392054 [FGA]) activates the complex of ITGB1 group (ITGB1, ITGB2, ITGB3, ITGB4, ITGB5, ITGB6, ITGB7, ITGB8) + ITGA11 group (ITGA11, ITGA6, ITGA1, ITGA2, ITGA2B, ITGA3, ITGA4, ITGA5, ITGA7, ITGA9, ITGAD, ITGAE, ITGAL, ITGAM, ITGAV, ITGAX, ITGA10, ITGA8).
- The complex of ITGB1 group + ITGA11 group activates FLNA/FLNB, TLN2/TLN1, VCL, PXN, ACTN4/ACTN1, FERMT2/FERMT1/FERMT3, the complex of PARVB/PARVG/PARVA + LIMS2/LIMS1 + ILK, PTK2 and SRC.
- PXN activates ACTG1/ACTB.
- VCL activates ACTG1/ACTB.
- TLN2/TLN1 activates ACTG1/ACTB.
- FLNA/FLNB activates ACTG1/ACTB.
- The complex of PARVB/PARVG/PARVA + LIMS2/LIMS1 + ILK activates ACTG1/ACTB and ARHGEF6.
- ARHGEF6 activates RAC1/RAC2/RAC3 and CDC42.
- CDC42 indirectly activates ACTG1/ACTB.
- RAC1/RAC2/RAC3 indirectly activates ACTG1/ACTB.
- ACTN4/ACTN1 activates ACTG1/ACTB.
- SRC activates PIK3R3 group (PIK3R3, PIK3R1, PIK3R2, PIK3CD, PIK3CB, PIK3CA).
- PIK3R3 group indirectly activates AKT3/AKT1/AKT2.
- AKT3/AKT1/AKT2 activates MTOR by phosphorylation.
- PTK2 activates PIK3R3 group.
- ILK inhibits GSK3B by phosphorylation.
- ILK activates AKT3/AKT1/AKT2 by phosphorylation.
- GSK3B inhibits CTNNB1 by phosphorylation.
- CTNNB1 indirectly activates CCND1/CCND2/CCND3.
- EGF group (EGF, VEGFD, VEGFC, HGF, IGF1, PDGFA, PDGFB, PGF, PDGFC, PDGFD, VEGFA, VEGFB) activates EGFR group (EGFR, ERBB2, FLT1, FLT4, IGF1R, KDR, MET, PDGFRA, PDGFRB).
- EGFR group binds NCK2.
- NCK2 binds LIMS2/LIMS1.

## Genes
- PIK3CD (112402798): phosphatidylinositol 4,5-bisphosphate 3-kinase catalytic subunit delta isoform isoform X1 [K00922; EC 2.7.1.153]
- PIK3CB (112403325): phosphatidylinositol 4,5-bisphosphate 3-kinase catalytic subunit beta isoform [K00922; EC 2.7.1.153]
- PIK3CA (112406349): LOW QUALITY PROTEIN: phosphatidylinositol 4,5-bisphosphate 3-kinase catalytic subunit alpha isoform [K00922; EC 2.7.1.153]
- CTNNB1 (112405503): catenin beta-1 [K02105]
- PIK3R3 (112400438): phosphatidylinositol 3-kinase regulatory subunit gamma [K02649]
- PIK3R1 (112404930): phosphatidylinositol 3-kinase regulatory subunit alpha isoform X1 [K02649]
- PIK3R2 (112414874): phosphatidylinositol 3-kinase regulatory subunit beta [K02649]
- GSK3B (112415982): glycogen synthase kinase-3 beta isoform X1 [K03083; EC 2.7.11.26]
- VWF (112391767): von Willebrand factor [K03900]
- FGA (112390716): fibrinogen alpha chain [K03903]
- 112392054: fibrinogen alpha chain-like [K03903]
- FGB (112390728): fibrinogen beta chain isoform X1 [K03904]
- FGG (112390718): fibrinogen gamma chain isoform X1 [K03905]
- C3 (112400183): LOW QUALITY PROTEIN: complement C3 [K03990]
- EGF (112397683): pro-epidermal growth factor isoform X1 [K04357]
- PDGFA (112412068): platelet-derived growth factor subunit A isoform X1 [K04359]
- EGFR (112412693): epidermal growth factor receptor isoform X1 [K04361; EC 2.7.10.1]
- PDGFRA (112400744): platelet-derived growth factor receptor alpha [K04363; EC 2.7.10.1]
- RAC1 (112399896): ras-related C3 botulinum toxin substrate 1 [K04392]
- CDC42 (112414286): cell division control protein 42 homolog [K04393]
- FLNA (112397759): filamin-A isoform X1 [K04437]
- AKT3 (112405757): RAC-gamma serine/threonine-protein kinase isoform X1 [K04456; EC 2.7.11.1]
- AKT1 (112408453): RAC-alpha serine/threonine-protein kinase [K04456; EC 2.7.11.1]
- AKT2 (112415459): RAC-beta serine/threonine-protein kinase [K04456; EC 2.7.11.1]
- CCND1 (112402178): G1/S-specific cyclin-D1 [K04503]
- THBS2 (112399630): thrombospondin-2 [K04659]
- THBS3 (112401735): thrombospondin-3 isoform X1 [K04659]
- THBS4 (112406748): thrombospondin-4 [K04659]
- COMP (112414728): cartilage oligomeric matrix protein [K04659]
- ERBB2 (112398419): receptor tyrosine-protein kinase erbB-2 [K05083; EC 2.7.10.1]
- IGF1R (112390977): insulin-like growth factor 1 receptor isoform X1 [K05087; EC 2.7.10.1]
- PDGFRB (112391109): platelet-derived growth factor receptor beta isoform X1 [K05089; EC 2.7.10.1]
- FLT1 (112406568): vascular endothelial growth factor receptor 1 [K05096; EC 2.7.10.1]
- FLT4 (112413371): vascular endothelial growth factor receptor 3 isoform X1 [K05097; EC 2.7.10.1]
- KDR (112400779): vascular endothelial growth factor receptor 2 isoform X1 [K05098; EC 2.7.10.1]
- MET (112408223): hepatocyte growth factor receptor isoform X1 [K05099; EC 2.7.10.1]
- VEGFA (112413893): vascular endothelial growth factor A [K05448]
- VEGFD (112399152): vascular endothelial growth factor D [K05449]
- VEGFC (112399668): vascular endothelial growth factor C [K05449]
- PDGFC (112400383): platelet-derived growth factor C isoform X1 [K05450]
- PDGFD (112415757): platelet-derived growth factor D isoform X1 [K05450]
- IGF1 (112391070): insulin-like growth factor I isoform X1 [K05459]
- HGF (112404733): hepatocyte growth factor isoform X1 [K05460]
- LAMC1 (112391177): laminin subunit gamma-1 [K05635]
- LAMB1 (112397922): laminin subunit beta-1 [K05636]
- LAMA2 (112409100): laminin subunit alpha-2 [K05637]
- LAMA1 (112412147): laminin subunit alpha-1 [K05637]
- CDH1 (112392355): cadherin-1 [K05689]
- ACTG1 (112410217): actin, cytoplasmic 2 [K05692]
- ACTB (112412020): actin, cytoplasmic 1 [K05692]
- ACTN4 (112392202): alpha-actinin-4 isoform X1 [K05699]
- ACTN1 (112396096): alpha-actinin-1 isoform X1 [K05699]
- VCL (112396989): vinculin isoform X1 [K05700]
- SRC (112398489): proto-oncogene tyrosine-protein kinase Src [K05704; EC 2.7.10.2]
- FN1 (112411833): fibronectin isoform X1 [K05717]
- ITGAL (112399447): integrin alpha-L isoform X1 [K05718]
- ITGB1 (112413437): integrin beta-1 isoform X1 [K05719]
- PTK2 (112397030): focal adhesion kinase 1 isoform X1 [K05725; EC 2.7.10.2]
- ARHGEF6 (112409776): Rho guanine nucleotide exchange factor 6 [K05729]
- PXN (112397371): paxillin isoform X1 [K05760]
- COL1A1 (112399950): collagen alpha-1(I) chain [K06236]
- COL1A2 (112414553): collagen alpha-2(I) chain [K06236]
- COL4A3 (112396748): collagen alpha-3(IV) chain isoform X1 [K06237]
- COL4A4 (112396749): collagen alpha-4(IV) chain isoform X1 [K06237]
- COL4A5 (112402080): collagen alpha-5(IV) chain [K06237]
- COL4A6 (112402095): collagen alpha-6(IV) chain isoform X1 [K06237]
- COL4A2 (112405545): collagen alpha-2(IV) chain isoform X1 [K06237]
- COL4A1 (112405565): collagen alpha-1(IV) chain [K06237]
- COL6A5 (112401495): collagen alpha-5(VI) chain [K06238]
- COL6A6 (112401501): collagen alpha-6(VI) chain [K06238]
- COL6A3 (112404694): collagen alpha-3(VI) chain isoform X1 [K06238]
- COL6A2 (112408631): collagen alpha-2(VI) chain isoform X1 [K06238]
- COL6A1 (112408657): collagen alpha-1(VI) chain [K06238]
- LAMA5 (112402951): LOW QUALITY PROTEIN: laminin subunit alpha-5 [K06240]
- LAMA3 (112408327): laminin subunit alpha-3 isoform X1 [K06240]
- LAMA4 (112396971): laminin subunit alpha-4 isoform X1 [K06241]
- LAMB2 (112394660): laminin subunit beta-2 [K06243]
- LAMB3 (112403506): laminin subunit beta-3 [K06244]
- LAMC2 (112391277): laminin subunit gamma-2 [K06246]
- LAMC3 (112411540): laminin subunit gamma-3 [K06247]
- CHAD (112400522): chondroadherin [K06248]
- RELN (112395038): reelin [K06249; EC 3.4.21.-]
- SPP1 (112393839): osteopontin [K06250]
- VTN (112394473): vitronectin [K06251]
- TNXB (112395435): tenascin-X isoform X1 [K06252]
- TNR (112408944): tenascin-R [K06252]
- TNN (112408954): tenascin-N [K06252]
- TNC (112411497): tenascin isoform X1 [K06252]
- IBSP (112393811): bone sialoprotein 2 [K06253]
- TLN2 (112393160): talin-2 [K06271]
- TLN1 (112411700): talin-1 [K06271]
- ILK (112407651): integrin-linked protein kinase isoform X1 [K06272; EC 2.7.11.1]
- PARVB (112394666): beta-parvin isoform X1 [K06275]
- PARVG (112394670): gamma-parvin isoform X1 [K06275]
- PARVA (112407718): alpha-parvin [K06275]
- ITGAM (112399313): integrin alpha-M isoform X1 [K06461]
- ITGAX (112399303): integrin alpha-X [K06462]
- ITGB2 (112408691): integrin beta-2 [K06464]
- ITGA2B (112410314): integrin alpha-IIb isoform X1 [K06476]
- ITGA1 (112396545): integrin alpha-1 [K06480]
- ITGA2 (112396551): integrin alpha-2 [K06481]
- ITGA3 (112398462): integrin alpha-3 isoform X1 [K06482]
- ITGA4 (112414149): integrin alpha-4 isoform X1 [K06483]
- ITGA5 (112393994): integrin alpha-5 [K06484]
- ITGA6 (112391504): integrin alpha-6 isoform X1 [K06485]
- ICAM3 (112400150): intercellular adhesion molecule 3 isoform X1 [K06486]
- ITGAV (112403267): integrin alpha-V [K06487]
- ICAM1 (112400273): intercellular adhesion molecule 1 [K06490]
- ITGB3 (112410352): integrin beta-3 isoform X1 [K06493]
- ICAM2 (112410246): intercellular adhesion molecule 2 isoform X1 [K06523]
- ITGAE (112392569): integrin alpha-E [K06524]
- ITGB4 (112410370): integrin beta-4 isoform X1 [K06525]
- VCAM1 (112403700): vascular cell adhesion protein 1 [K06527]
- ICAM4 (112400197): intercellular adhesion molecule 4 [K06581]
- ITGA7 (112394129): integrin alpha-7 isoform X1 [K06583]
- ITGA8 (112402880): integrin alpha-8 [K06584]
- ITGA9 (112407165): integrin alpha-9 [K06585]
- ITGA10 (112391349): integrin alpha-10 isoform X1 [K06586]
- ITGA11 (112401332): integrin alpha-11 [K06587]
- ITGB5 (112407275): integrin beta-5 [K06588]
- ITGB6 (112393605): integrin beta-6 isoform X1 [K06589]
- ITGB7 (112394105): integrin beta-7 [K06590]
- ITGB8 (112395332): integrin beta-8 isoform X1 [K06591]
- ITGAD (112399254): LOW QUALITY PROTEIN: integrin alpha-D [K06594]
- NPNT (112405587): nephronectin [K06824]
- FBN1 (112396512): fibrillin 1 [K06825]
- MTOR (112402675): serine/threonine-protein kinase mTOR isoform X1 [K07203; EC 2.7.11.1]
- RAC2 (112410787): ras-related C3 botulinum toxin substrate 2 [K07860]
- RAC3 (112410198): ras-related C3 botulinum toxin substrate 3 [K07861]
- COL9A2 (112395527): LOW QUALITY PROTEIN: collagen alpha-2(IX) chain [K08131]
- COL9A3 (112403050): LOW QUALITY PROTEIN: collagen alpha-3(IX) chain [K08131]
- COL9A1 (112405930): collagen alpha-1(IX) chain isoform X1 [K08131]
- CCND2 (112391672): G1/S-specific cyclin-D2 [K10151]
- CCND3 (112413996): G1/S-specific cyclin-D3 isoform X1 [K10152]
- TGFB1 (112415266): transforming growth factor beta-1 isoform X1 [K13375]
- THBS1 (112391175): thrombospondin-1 [K16857]
- VEGFB (112401987): vascular endothelial growth factor B [K16858]
- PGF (112394889): placenta growth factor isoform X1 [K16859]
- FERMT1 (112412542): fermitin family homolog 1 isoform X1 [K17082]
- FERMT2 (112392902): fermitin family homolog 2 [K17083]
- FERMT3 (112402147): fermitin family homolog 3 [K17084]
- PDGFB (112410849): platelet-derived growth factor subunit B [K17386]
- COL2A1 (112394308): collagen alpha-1(II) chain [K19719]
- NCK2 (112399026): cytoplasmic protein NCK2 [K19862]
- DMP1 (112393813): dentin matrix acidic phosphoprotein 1 [K23328]
- LIMS2 (112394999): LIM and senescent cell antigen-like-containing domain protein 2 [K23354]
- LIMS1 (112408385): LIM and senescent cell antigen-like-containing domain protein 1 isoform X1 [K23354]
- FRAS1 (112405631): extracelluar matrix protein FRAS1 [K23379]
- FREM2 (112406567): FRAS1-related extracelluar matrix protein 1/2 [K23380]
- FREM1 (112410084): FRAS1-related extracelluar matrix protein 1/2 [K23380]
- DSPP (112393677): dentin sialophosphoprotein [K23573]
- FLNB (112400547): filamin-B isoform X1 [K27392]
